L-valine biosynthesis in Limnohabitans planktonicus II-D5

Class: Amino-acid biosynthesis. Proteins placed by automatic annotation (unreviewed entries).

Sub-pathway: L-valine from pyruvate
Step 1 of 4: acetolactate synthase (EC 2.2.1.6). Genes: H663_012050 (A0A2T7UCM7), H663_012045 (A0A2T7UCW3)
  2 pyruvate + H(+) = (2S)-2-acetolactate + CO2 [RHEA:25249]
Step 2 of 4: ketol-acid reductoisomerase (NADP(+)) (EC 1.1.1.86); ketol-acid reductoisomerase [NAD(P)(+)] (EC 1.1.1.383). Genes: ilvC (H663_012040, A0A2T7UCN3)
  (2R)-2,3-dihydroxy-3-methylbutanoate + NADP(+) = (2S)-2-acetolactate + NADPH + H(+) [RHEA:22068]
  (2R,3R)-2,3-dihydroxy-3-methylpentanoate + NADP(+) = (S)-2-ethyl-2-hydroxy-3-oxobutanoate + NADPH + H(+) [RHEA:13493]
Step 3 of 4: dihydroxy-acid dehydratase (EC 4.2.1.9). Genes: ilvD (H663_012260, A0A2T7UD15)
  (2R,3R)-2,3-dihydroxy-3-methylpentanoate = (S)-3-methyl-2-oxopentanoate + H2O [RHEA:27694]
  (2R)-2,3-dihydroxy-3-methylbutanoate = 3-methyl-2-oxobutanoate + H2O [RHEA:24809]
Step 4 of 4: branched-chain-amino-acid transaminase (EC 2.6.1.42). Genes: ilvE (H663_017120, A0A2T7U9N4)
  L-leucine + 2-oxoglutarate = 4-methyl-2-oxopentanoate + L-glutamate [RHEA:18321]
  L-valine + 2-oxoglutarate = 3-methyl-2-oxobutanoate + L-glutamate [RHEA:24813]
  L-isoleucine + 2-oxoglutarate = (S)-3-methyl-2-oxopentanoate + L-glutamate [RHEA:24801]
